A KEGG organism pathway
Organism: Streptomyces rutgersensis (Prokaryotes > Bacteria > Actinomycetota > Streptomyces)
The steps and any description are KEGG's general ones. This genome's genes are matched to them by orthology.

[Reaction sequence 1]
Step 1: 3-Phospho-D-glycerate => 3-Phosphonooxypyruvate. 3-Phospho-D-glycerate + NAD+ <=> 3-Phosphonooxypyruvate + NADH + H+ (R01513, EC 1.1.1.95). Catalysed by D-3-phosphoglycerate dehydrogenase / 2-oxoglutarate reductase: F0345_21485.
Step 2: 3-Phosphonooxypyruvate => O-Phospho-L-serine. O-Phospho-L-serine + 2-Oxoglutarate <=> 3-Phosphonooxypyruvate + L-Glutamate (R04173, EC 2.6.1.52). Catalysed by phosphoserine aminotransferase: serC (F0345_16795).
Step 3: O-Phospho-L-serine => L-Serine. O-Phospho-L-serine + H2O <=> L-Serine + Orthophosphate (R00582, EC 3.1.3.3). Catalysed by phosphoserine phosphatase: serB (F0345_05080).

[Reaction sequence 2]
Step 1: 5-Amino-6-(1-D-ribitylamino)uracil => 5-Amino-5-(4-hydroxybenzyl)-6-(D-ribitylimino)-5,6-dihydrouracil. 5-Amino-6-(1-D-ribitylamino)uracil + L-Tyrosine + S-Adenosyl-L-methionine <=> 5-Amino-5-(4-hydroxybenzyl)-6-(D-ribitylimino)-5,6-dihydrouracil + Iminoglycine + L-Methionine + 5'-Deoxyadenosine (R12161, EC 2.5.1.147). Catalysed by FO synthase: F0345_17100.
Step 2: 5-Amino-5-(4-hydroxybenzyl)-6-(D-ribitylimino)-5,6-dihydrouracil => 7,8-Didemethyl-8-hydroxy-5-deazariboflavin. 5-Amino-5-(4-hydroxybenzyl)-6-(D-ribitylimino)-5,6-dihydrouracil + S-Adenosyl-L-methionine <=> 7,8-Didemethyl-8-hydroxy-5-deazariboflavin + Ammonia + L-Methionine + 5'-Deoxyadenosine (R12162, EC 4.3.1.32). Catalysed by FO synthase: F0345_17100.
Step 3: New starting compound: (2S)-2-Phospholactate => (2S)-Lactyl-2-diphospho-5'-guanosine. (2S)-2-Phospholactate + GTP <=> (2S)-Lactyl-2-diphospho-5'-guanosine + Diphosphate (R09397, EC 2.7.7.68). Catalysed by 2-phospho-L-lactate/phosphoenolpyruvate guanylyltransferase: cofC (F0345_21750).
Step 4: (2S)-Lactyl-2-diphospho-5'-guanosine + 7,8-Didemethyl-8-hydroxy-5-deazariboflavin => Coenzyme F420-0. 7,8-Didemethyl-8-hydroxy-5-deazariboflavin + (2S)-Lactyl-2-diphospho-5'-guanosine <=> Coenzyme F420-0 + GMP (R09398, EC 2.7.8.28). Catalysed by LPPG:FO 2-phospho-L-lactate transferase: F0345_18625.
Step 5: Coenzyme F420-0 => Coenzyme F420-1. Coenzyme F420-0 + GTP + L-Glutamate <=> Coenzyme F420-1 + GDP + Orthophosphate (R09399, EC 6.3.2.31). Catalysed by dehydro coenzyme F420 reductase / coenzyme F420-0:L-glutamate ligase / coenzyme F420-1:gamma-L-glutamate ligase: F0345_18620.
Step 6: Coenzyme F420-1 => Coenzyme F420. Coenzyme F420-1 + GTP + L-Glutamate <=> Coenzyme F420 + GDP + Orthophosphate (R09400, EC 6.3.2.34). Catalysed by dehydro coenzyme F420 reductase / coenzyme F420-0:L-glutamate ligase / coenzyme F420-1:gamma-L-glutamate ligase: F0345_18620.

[Reaction sequence 3 (genes listed for only part of it)]
Step 1: D-Ribulose 5-phosphate + Formaldehyde => D-arabino-Hex-3-ulose 6-phosphate. Reaction R05338. No gene is listed for this step.
Step 2: D-arabino-Hex-3-ulose 6-phosphate => D-Fructose 6-phosphate. Reaction R05339. No gene is listed for this step.
Step 3: D-Fructose 6-phosphate => D-Fructose 1,6-bisphosphate. ATP + D-Fructose 6-phosphate <=> ADP + D-Fructose 1,6-bisphosphate (R00756, EC 2.7.1.11). Catalysed by ATP-dependent phosphofructokinase / diphosphate-dependent phosphofructokinase: F0345_02465, F0345_21100.
Step 4: D-Fructose 1,6-bisphosphate <=> D-Glyceraldehyde 3-phosphate. D-Fructose 1,6-bisphosphate <=> Glycerone phosphate + D-Glyceraldehyde 3-phosphate (R01068, EC 4.1.2.13). Catalysed by fructose-bisphosphate aldolase, class II: fbaA (F0345_13295), F0345_16310.

[Further reactions]
- Glycine => L-Serine. 5,10-Methylenetetrahydrofolate + Glycine + H2O <=> Tetrahydrofolate + L-Serine (R00945, EC 2.1.2.1). Catalysed by glycine hydroxymethyltransferase: F0345_21285.
- 2-Phospho-D-glycerate <=> Phosphoenolpyruvate. 2-Phospho-D-glycerate <=> Phosphoenolpyruvate + H2O (R00658, EC 4.2.1.11). Catalysed by enolase 1/2/3: F0345_18190.
- Phosphoenolpyruvate => Oxaloacetate. Orthophosphate + Oxaloacetate <=> H2O + Phosphoenolpyruvate + CO2 (R00345, EC 4.1.1.31). Catalysed by phosphoenolpyruvate carboxylase: F0345_17935.
- Oxaloacetate => (S)-Malate. (S)-Malate + NAD+ <=> Oxaloacetate + NADH + H+ (R00342, EC 1.1.1.37). Catalysed by malate dehydrogenase: F0345_10150.
- Acetate <=> Acetyl phosphate. ATP + Acetate <=> ADP + Acetyl phosphate (R00315, EC 2.7.2.1). Catalysed by acetate kinase: F0345_21090.
- Acetyl phosphate <=> Acetyl-CoA. Acetyl-CoA + Orthophosphate <=> CoA + Acetyl phosphate (R00230, EC 2.3.1.8). Catalysed by phosphate acetyltransferase: F0345_21095.
- Acetate <=> Acetyl-CoA. ATP + Acetate + CoA <=> AMP + Diphosphate + Acetyl-CoA (R00235, EC 6.2.1.1). Catalysed by acetyl-CoA synthetase: acs (F0345_12770), F0345_24435.
- (2R)-3-Sulfolactate => 3-Sulfopyruvate. (2R)-3-Sulfolactate + NAD+ <=> 3-Sulfopyruvate + NADH + H+ (R07136, EC 1.1.1.37). Catalysed by malate dehydrogenase: F0345_10150.
- D-Fructose 1,6-bisphosphate => D-Fructose 6-phosphate. D-Fructose 1,6-bisphosphate + H2O <=> D-Fructose 6-phosphate + Orthophosphate (R00762, EC 3.1.3.11). Catalysed by fructose-1,6-bisphosphatase II: glpX (F0345_09150).
- L-Serine => 5,10-Methylenetetrahydromethanopterin. L-Serine + 5,6,7,8-Tetrahydromethanopterin <=> 5,10-Methylenetetrahydromethanopterin + Glycine + H2O (R09099, EC 2.1.2.1). Catalysed by glycine hydroxymethyltransferase: F0345_21285.
- 2-Phospho-D-glycerate <=> 3-Phospho-D-glycerate (R01518, EC 5.4.2.11). Catalysed by 2,3-bisphosphoglycerate-dependent phosphoglycerate mutase: F0345_15845.
- Phosphoenolpyruvate => Enolpyruvoyl-2-diphospho-5'-guanosine. Phosphoenolpyruvate + GTP <=> Enolpyruvoyl-2-diphospho-5'-guanosine + Diphosphate (R12646, EC 2.7.7.105). Catalysed by 2-phospho-L-lactate/phosphoenolpyruvate guanylyltransferase: cofC.
- Enolpyruvoyl-2-diphospho-5'-guanosine + 7,8-Didemethyl-8-hydroxy-5-deazariboflavin => Dehydro coenzyme F420-0. Enolpyruvoyl-2-diphospho-5'-guanosine + 7,8-Didemethyl-8-hydroxy-5-deazariboflavin <=> GMP + Dehydro coenzyme F420-0 (R12648, EC 2.7.8.28). Catalysed by LPPG:FO 2-phospho-L-lactate transferase: F0345_18625.
- Dehydro coenzyme F420-0 => Coenzyme F420-0. Coenzyme F420-0 + FMN <=> Dehydro coenzyme F420-0 + Reduced FMN (R12720, EC 1.3.8.17). Catalysed by dehydro coenzyme F420 reductase / coenzyme F420-0:L-glutamate ligase / coenzyme F420-1:gamma-L-glutamate ligase: F0345_18620.
- Formate => CO2. Formate + NAD+ <=> H+ + CO2 + NADH (R00519, EC 1.17.1.9). Catalysed by formate dehydrogenase major subunit: F0345_07605; formate dehydrogenase iron-sulfur subunit: F0345_07610.
- Formaldehyde => Formate. Formaldehyde + NAD+ + H2O <=> Formate + NADH + H+ (R00604, EC 1.2.1.46). Catalysed by glutathione-independent formaldehyde dehydrogenase: F0345_01055.
- S-(Hydroxymethyl)glutathione => S-Formylglutathione. S-(Hydroxymethyl)glutathione + NAD+ <=> S-Formylglutathione + NADH + H+ (R06983, EC 1.1.1.284). Catalysed by S-(hydroxymethyl)glutathione dehydrogenase / alcohol dehydrogenase: F0345_04625.
- Trimethylamine => Trimethylamine N-oxide. Trimethylamine + NADPH + H+ + Oxygen <=> Trimethylamine N-oxide + NADP+ + H2O (R05623, EC 1.14.13.148). Catalysed by trimethylamine monooxygenase: F0345_00290.

The pathway described above: Methane metabolism - Streptomyces rutgersensis
KEGG pathway srug00680
Class: Metabolism > Energy metabolism

[Modules complete in this genome]
- Serine biosynthesis, glycerate-3P => serine (M00020)
